# mTOR signaling pathway - Drosophila navojoa
KEGG pathway dnv04150
Organism: Drosophila navojoa (Eukaryotes > Animals > Insects > Diptera)
Derived from the reference map by orthology, which does not show that the pathway is active here.
Class: Environmental Information Processing > Signal transduction

The mammalian (mechanistic) target of rapamycin (mTOR) is a highly conserved serine/threonine protein kinase, which exists in two complexes termed mTOR complex 1 (mTORC1) and 2 (mTORC2). mTORC1 contains mTOR, Raptor, PRAS40, Deptor, mLST8, Tel2 and Tti1. mTORC1 is activated by the presence of growth factors, amino acids, energy status, stress and oxygen levels to regulate several biological processes, including lipid metabolism, autophagy, protein synthesis and ribosome biogenesis. On the other hand, mTORC2, which consists of mTOR, mSin1, Rictor, Protor, Deptor, mLST8, Tel2 and Tti1, responds to growth factors and controls cytoskeletal organization, metabolism and survival.

[Interactions and regulation (reference wiring, genes placed by orthology)]
* Key: -> activation, -| inhibition, => induced expression, =| repressed expression, --- binding, -+- dissociation, ..> indirect effect, -/- lost interaction, ... state change.
* mio group (mio, Nup44A, Wdr24, Wdr59, Sec13) -| Iml1/Nprl2/Nprl3
* Iml1/Nprl2/Nprl3 -| RagA-B
* RagA-B --- RagC-D
* mnd/gb/JhI-21 --- CD98hc
* AMP -> AMPKalpha
* AMPKalpha -> the complex of Tsc1/gig + TBC1d7 (phosphorylation)
* AMPKalpha -| mTor (phosphorylation)
* the complex of Tsc1/gig + TBC1d7 -| Rheb
* Rheb -> mTor
* mTor --- Lst8; raptor; Tti1
* mTor -> Lpin; S6k (phosphorylation)
* mTor -| Atg1 (phosphorylation)
* S6k -> eIF4B; RpS6 (phosphorylation)
* the complex of Lkb1 + Stlk + Mo25 -> AMPKalpha (phosphorylation)
* Vha68-2 group (Vha68-2, Vha55, Vha44, Vha36-3, Vha36-1, Vha36-2, Vha26, Vha14-1, Vha14-2, Vha13, VhaSFD, 115563504 [ATPeV1A], 115563512 [ATPeV1A], 108657949 [ATPeV1F]) -> Lamtor1 group (Lamtor1, Lamtor2, Lamtor3, Lamtor4, Lamtor5)
* Lamtor1 group -> the complex of RagA-B + RagC-D
* the complex of RagA-B + RagC-D -> mTor
* 108651030 [FNIP2] --- BHD
* the complex of BHD + 108651030 [FNIP2] -> the complex of RagA-B + RagC-D
* Skp2 -| RagA-B (ubiquitination)
* wg group (wg, Wnt5, Wnt6, Wnt2, wntD, Wnt4, Wnt10) -> the complex of fz group (fz, fz4, fz3, 115564180 [FZD5_8]) + arr
* the complex of fz group + arr -> dsh
* dsh -| sgg/gskt
* sgg/gskt -> the complex of Tsc1/gig + TBC1d7 (phosphorylation)
* fz group --- arr
* IKKbeta -| the complex of Tsc1/gig + TBC1d7 (phosphorylation)
* Pten -| Phosphatidylinositol-3,4,5-trisphosphate (phosphorylation)
* Phosphatidylinositol-3,4,5-trisphosphate -> Pdk1
* Pdk1 -> Akt (phosphorylation)
* Akt -| the complex of Tsc1/gig + TBC1d7 (phosphorylation)
* Ilp6 group (Ilp6, Ilp5, Ilp3, Ilp2, Ilp1, Ilp4) -> InR/Sdr
* InR/Sdr -> drk; chico
* drk -> Sos
* Sos -> Ras85D
* Ras85D -> Raf
* Raf -> Dsor1 (phosphorylation)
* Dsor1 -> rl (phosphorylation)
* rl -> S6kII (phosphorylation)
* rl -| the complex of Tsc1/gig + TBC1d7 (phosphorylation)
* S6kII -| the complex of Tsc1/gig + TBC1d7 (phosphorylation)
* chico -> Pi3K92E/Pi3K21B (phosphorylation)
* Pi3K92E/Pi3K21B -> Phosphatidylinositol-3,4,5-trisphosphate
* Pi3K92E/Pi3K21B -> mTor (phosphorylation)
* mTor --- rictor
* mTor -> Rho1/108653031 [RHOA]; Pkc53E (phosphorylation)
* rictor --- Sin1
* S6k -| chico (phosphorylation)

[Genes]
* mnd (108650926): Y+L amino acid transporter 2 [K13780]
* gb (108658886): Y+L amino acid transporter 2 [K13780]
* JhI-21 (115563155): large neutral amino acids transporter small subunit 1 [K13780]
* CD98hc (108659989): uncharacterized protein LOC108659989 isoform X1 [K06519]
* Vha68-2 (108657953): V-type proton ATPase catalytic subunit A [K02145; EC 7.1.2.2]
* 115563504: V-type proton ATPase catalytic subunit A [K02145; EC 7.1.2.2]
* 115563512: V-type proton ATPase catalytic subunit A-like [K02145; EC 7.1.2.2]
* Vha55 (108659870): V-type proton ATPase subunit B [K02147]
* Vha44 (108654081): V-type proton ATPase subunit C isoform X3 [K02148]
* Vha36-3 (108656818): probable V-type proton ATPase subunit D 2 [K02149]
* Vha36-1 (108654931): V-type proton ATPase subunit D 1 [K02149]
* Vha36-2 (108653130): V-type proton ATPase subunit D [K02149]
* Vha26 (108649886): V-type proton ATPase subunit E [K02150]
* Vha14-1 (108649142): V-type proton ATPase subunit F 1 [K02151]
* 108657949: V-type proton ATPase subunit F [K02151]
* Vha14-2 (108659024): V-type proton ATPase subunit F [K02151]
* Vha13 (108649047): V-type proton ATPase subunit G [K02152]
* VhaSFD (108658774): V-type proton ATPase subunit H isoform X1 [K02144]
* Lamtor1 (108650575): uncharacterized protein LOC108650575 [K20397]
* Lamtor2 (108655052): ragulator complex protein LAMTOR2 homolog [K20398]
* Lamtor3 (115564129): ragulator complex protein LAMTOR3 homolog [K04370]
* Lamtor4 (108651729): ragulator complex protein LAMTOR4 homolog [K20399]
* Lamtor5 (108656723): uncharacterized protein LOC108656723 isoform X1 [K16344]
* BHD (108650489): folliculin [K09594]
* 108651030: uncharacterized protein LOC108651030 isoform X1 [K20401]
* RagA-B (108659561): ras-related GTP-binding protein A [K16185]
* RagC-D (108653925): ras-related GTP-binding protein C [K16186]
* mio (115562032): GATOR complex protein MIOS isoform X1 [K20407]
* Nup44A (108654190): nucleoporin seh1 [K14299]
* Wdr24 (108659143): GATOR complex protein WDR24 [K20408]
* Wdr59 (108649781): GATOR complex protein WDR59 [K20409]
* Sec13 (115562822): protein SEC13 homolog [K14004]
* Iml1 (108652236): GATOR complex protein Iml1 isoform X1 [K20404]
* Nprl2 (108656397): GATOR complex protein NPRL2 [K20405]
* Nprl3 (108650682): GATOR complex protein NPRL3 [K20406]
* Skp2 (108659745): S-phase kinase-associated protein 2 [K03875]
* raptor (115562295): regulatory-associated protein of mTOR [K07204]
* mTor (108649829): serine/threonine-protein kinase Tor [K07203; EC 2.7.11.1]
* Lst8 (115564052): protein LST8 homolog [K08266]
* Tti1 (108649008): uncharacterized protein LOC108649008 isoform X1 [K20403]
* Lpin (108653918): phosphatidate phosphatase LPIN3 isoform X2 [K15728; EC 3.1.3.4]
* Atg1 (108651864): serine/threonine-protein kinase unc-51 [K08269; EC 2.7.11.1]
* eIF4E3 (108652010): eukaryotic translation initiation factor 4E1 [K03259]
* eIF4E4 (108650535): eukaryotic translation initiation factor 4E1 [K03259]
* eIF4E1 (108651124): eukaryotic translation initiation factor 4E1 isoform X2 [K03259]
* eIF4EHP (108658901): eukaryotic translation initiation factor 4E type 2 isoform X1 [K03259]
* eIF4E7 (115565423): eukaryotic translation initiation factor 4E1-like [K03259]
* eIF4E5 (115563818): eukaryotic translation initiation factor 4E1 [K03259]
* S6k (108651078): ribosomal protein S6 kinase beta-2 [K04688; EC 2.7.11.1]
* eIF4B (108659715): eukaryotic translation initiation factor 4B [K03258]
* RpS6 (108656633): 40S ribosomal protein S6 [K02991]
* Stlk (115563814): putative serine/threonine-protein kinase STE20-like [K08271]
* Lkb1 (108658378): serine/threonine-protein kinase STK11 [K07298; EC 2.7.11.1]
* Mo25 (108652078): protein Mo25 [K08272]
* AMPKalpha (108656297): 5'-AMP-activated protein kinase catalytic subunit alpha-2 [K07198; EC 2.7.11.31]
* Tsc1 (108658894): hamartin [K07206]
* gig (108651089): tuberin isoform X1 [K07207]
* TBC1d7 (108649029): TBC1 domain family member 7 [K20396]
* Rheb (108657625): GTP-binding protein Rheb homolog [K07208]
* wg (108657967): protein wingless [K03209]
* Wnt5 (108652936): protein Wnt-5 [K00444]
* Wnt6 (108658171): proto-oncogene Wnt-3 [K00445]
* Wnt2 (108653824): protein Wnt-2 isoform X1 [K00572]
* wntD (108659634): wnt inhibitor of Dorsal protein [K00714]
* Wnt4 (115562224): protein Wnt-4 [K01064]
* Wnt10 (115562266): protein Wnt-10b [K01357]
* fz (108652329): frizzled [K02432]
* fz4 (108656892): frizzled-4 [K02354]
* 115564180: frizzled-2 [K02375]
* fz3 (115565292): frizzled-3 [K04690]
* arr (108653830): low-density lipoprotein receptor-related protein 6 [K03068]
* dsh (115561837): segment polarity protein dishevelled [K02353]
* sgg (108655526): protein kinase shaggy isoform X1 [K03083; EC 2.7.11.26]
* gskt (108660046): glycogen synthase kinase-3 [K03083; EC 2.7.11.26]
* IKKbeta (108659762): inhibitor of nuclear factor kappa-B kinase subunit beta [K07209; EC 2.7.11.10]
* Ilp5 (108651278): probable insulin-like peptide 5 [K04526]
* Ilp3 (108651279): probable insulin-like peptide 3 [K04526]
* Ilp2 (108651280): probable insulin-like peptide 2 [K04526]
* Ilp1 (108651282): probable insulin-like peptide 1 [K04526]
* Ilp4 (108651283): probable insulin-like peptide 4 isoform X1 [K04526]
* Ilp6 (108658570): insulin-like growth factor I [K05459]
* InR (108660316): insulin-like receptor isoform X1 [K05087; EC 2.7.10.1]
* Sdr (108660354): insulin-like peptide receptor [K05087; EC 2.7.10.1]
* drk (108653840): protein enhancer of sevenless 2B [K04364]
* Sos (108649955): protein son of sevenless [K03099]
* Ras85D (108659612): ras-like protein 1 [K07827]
* Raf (108656664): raf homolog serine/threonine-protein kinase Raf isoform X1 [K04365; EC 2.7.11.1]
* Dsor1 (115564869): dual specificity mitogen-activated protein kinase kinase dSOR1 isoform X1 [K04368; EC 2.7.12.2]
* rl (108658629): mitogen-activated protein kinase ERK-A [K04371; EC 2.7.11.24]
* S6kII (115565474): ribosomal protein S6 kinase 2 beta [K04373; EC 2.7.11.1]
* chico (115563042): insulin receptor substrate 1 isoform X1 [K16172]
* Pi3K21B (108650034): phosphatidylinositol 3-kinase regulatory subunit gamma [K02649]
* Pi3K92E (108660257): phosphatidylinositol 4,5-bisphosphate 3-kinase catalytic subunit delta isoform [K00922; EC 2.7.1.153]
* Pten (115565115): phosphatidylinositol 3,4,5-trisphosphate 3-phosphatase and dual-specificity protein phosphatase PTEN-like [K01110; EC 3.1.3.16, 3.1.3.48, 3.1.3.67]
* Pdk1 (108657900): 3-phosphoinositide-dependent protein kinase 1 [K06276; EC 2.7.11.1]
* Akt (108660173): RAC serine/threonine-protein kinase [K04456; EC 2.7.11.1]
* Sin1 (108654573): stress-activated map kinase-interacting protein 1 [K20410]
* rictor (115564831): rapamycin-insensitive companion of mTOR isoform X1 [K08267]
* 108653031: ras-like GTP-binding protein Rho1 [K04513]
* Rho1 (108654296): ras-like GTP-binding protein Rho1 [K04513]
* Pkc53E (108654942): protein kinase C, brain isozyme isoform X1 [K02677; EC 2.7.11.13]
